Protoheme biosynthesis in Trichoderma reesei QM6a

Class: Porphyrin-containing compound metabolism. Proteins placed by automatic annotation (unreviewed entries).

Sub-pathway: protoheme from protoporphyrin-IX
Step 1 of 1: protoporphyrin ferrochelatase (EC 4.98.1.1). Genes: TRIREDRAFT_78582 (G0RLD8)
  heme b + 2 H(+) = protoporphyrin IX + Fe(2+) [RHEA:22584]
